Protoheme biosynthesis in Ephemeroptericola cinctiostellae

Class: Porphyrin-containing compound metabolism. Proteins placed by automatic annotation (unreviewed entries).

Sub-pathway: protoheme from protoporphyrin-IX
Step 1 of 1: protoporphyrin ferrochelatase (EC 4.98.1.1); coproporphyrin ferrochelatase (EC 4.99.1.9). Genes: hemH (DTO96_100918, A0A345DA04)
  heme b + 2 H(+) = protoporphyrin IX + Fe(2+) [RHEA:22584]
  Fe-coproporphyrin III + 2 H(+) = coproporphyrin III + Fe(2+) [RHEA:49572]

Not placed at a step:
Other members. Genes: DTO96_100778 (A0A345D9M1)
